CDP-diacylglycerol degradation in Microbispora catharanthi

Class: Phospholipid metabolism. Proteins placed by automatic annotation (unreviewed entries).

Sub-pathway: phosphatidate from CDP-diacylglycerol
Step 1 of 1: CDP-diacylglycerol diphosphatase (EC 3.6.1.26). Genes: FH610_034640 (A0A5N6BHM1)
  a CDP-1,2-diacyl-sn-glycerol + H2O = a 1,2-diacyl-sn-glycero-3-phosphate + CMP + 2 H(+) [RHEA:15221]
